Organism: Brassica rapa
Source: MapMan bin assignment (PLAZA 5.0)

Genes assigned to this bin (2):
- BraA07t30109Z
- BraA09t40604Z

MapMan bin: Coenzyme metabolism > chlorophyll metabolism > chlorophyll biosynthesis > magnesium-chelatase complex > accessory component GUN4
Identifier: 7.13.1.1.4
Parent bin: Coenzyme metabolism > chlorophyll metabolism > chlorophyll biosynthesis > magnesium-chelatase complex
